CTP biosynthesis via de novo pathway in Struthidea cinerea

Class: Pyrimidine metabolism. Proteins placed by automatic annotation (unreviewed entries).

Sub-pathway: CTP from UDP
Step 2 of 2: CTP synthase (glutamine hydrolyzing) (EC 6.3.4.2). Genes: Ctps2 (STRCIN_R08130, A0A7K8FC59), Ctps1 (STRCIN_R05467, A0A7K8FQ47)
  UTP + L-glutamine + ATP + H2O = CTP + L-glutamate + ADP + phosphate + 2 H(+) [RHEA:26426]
